A KEGG organism pathway
Organism: Methylobacterium tardum (Prokaryotes > Bacteria > Alphaproteobacteria > Methylobacterium)
The steps and any description are KEGG's general ones. This genome's genes are matched to them by orthology.

## Reaction sequence 1
1. 5-Phospho-alpha-D-ribose 1-diphosphate + L-Glutamine => 5-Phosphoribosylamine. 5-Phosphoribosylamine + Diphosphate + L-Glutamate <=> L-Glutamine + 5-Phospho-alpha-D-ribose 1-diphosphate + H2O (R01072, EC 2.4.2.14). Catalysed by amidophosphoribosyltransferase: purF (M6G65_28585).
2. 5-Phosphoribosylamine => 5'-Phosphoribosylglycinamide. ATP + 5-Phosphoribosylamine + Glycine <=> ADP + Orthophosphate + 5'-Phosphoribosylglycinamide (R04144, EC 6.3.4.13). Catalysed by phosphoribosylamine---glycine ligase: purD (M6G65_08495).
3. 5'-Phosphoribosylglycinamide => 5'-Phosphoribosyl-N-formylglycinamide. 10-Formyltetrahydrofolate + 5'-Phosphoribosylglycinamide <=> Tetrahydrofolate + 5'-Phosphoribosyl-N-formylglycinamide (R04325, EC 2.1.2.2). Catalysed by phosphoribosylglycinamide formyltransferase 1: purN (M6G65_13865).
4. 5'-Phosphoribosyl-N-formylglycinamide => 2-(Formamido)-N1-(5'-phosphoribosyl)acetamidine. ATP + 5'-Phosphoribosyl-N-formylglycinamide + L-Glutamine + H2O <=> ADP + Orthophosphate + 2-(Formamido)-N1-(5'-phosphoribosyl)acetamidine + L-Glutamate (R04463, EC 6.3.5.3). Catalysed by phosphoribosylformylglycinamidine synthase subunit PurS: purS (M6G65_24855); phosphoribosylformylglycinamidine synthase subunit PurQ / glutaminase: purQ (M6G65_24860); phosphoribosylformylglycinamidine synthase subunit PurL: purL (M6G65_10485).
5. 2-(Formamido)-N1-(5'-phosphoribosyl)acetamidine => Aminoimidazole ribotide. ATP + 2-(Formamido)-N1-(5'-phosphoribosyl)acetamidine <=> ADP + Orthophosphate + Aminoimidazole ribotide (R04208, EC 6.3.3.1). Catalysed by phosphoribosylformylglycinamidine cyclo-ligase: purM (M6G65_13860).
6. Aminoimidazole ribotide => 5-Carboxyamino-1-(5-phospho-D-ribosyl)imidazole. ATP + Aminoimidazole ribotide + HCO3- <=> ADP + Orthophosphate + 5-Carboxyamino-1-(5-phospho-D-ribosyl)imidazole (R07404, EC 6.3.4.18). Catalysed by 5-(carboxyamino)imidazole ribonucleotide synthase: M6G65_05770.
7. 5-Carboxyamino-1-(5-phospho-D-ribosyl)imidazole <=> 1-(5-Phospho-D-ribosyl)-5-amino-4-imidazolecarboxylate (R07405, EC 5.4.99.18). Catalysed by 5-(carboxyamino)imidazole ribonucleotide mutase: purE (M6G65_05775).
8. 1-(5-Phospho-D-ribosyl)-5-amino-4-imidazolecarboxylate <=> 1-(5'-Phosphoribosyl)-5-amino-4-(N-succinocarboxamide)-imidazole. ATP + 1-(5-Phospho-D-ribosyl)-5-amino-4-imidazolecarboxylate + L-Aspartate <=> ADP + Orthophosphate + 1-(5'-Phosphoribosyl)-5-amino-4-(N-succinocarboxamide)-imidazole (R04591, EC 6.3.2.6). Catalysed by phosphoribosylaminoimidazole-succinocarboxamide synthase: M6G65_20710.
9. 1-(5'-Phosphoribosyl)-5-amino-4-(N-succinocarboxamide)-imidazole <=> 1-(5'-Phosphoribosyl)-5-amino-4-imidazolecarboxamide. 1-(5'-Phosphoribosyl)-5-amino-4-(N-succinocarboxamide)-imidazole <=> Fumarate + 1-(5'-Phosphoribosyl)-5-amino-4-imidazolecarboxamide (R04559, EC 4.3.2.2). Catalysed by adenylosuccinate lyase: purB (M6G65_18795).
10. 1-(5'-Phosphoribosyl)-5-amino-4-imidazolecarboxamide => 1-(5'-Phosphoribosyl)-5-formamido-4-imidazolecarboxamide. 10-Formyltetrahydrofolate + 1-(5'-Phosphoribosyl)-5-amino-4-imidazolecarboxamide <=> Tetrahydrofolate + 1-(5'-Phosphoribosyl)-5-formamido-4-imidazolecarboxamide (R04560, EC 2.1.2.3). Catalysed by phosphoribosylaminoimidazolecarboxamide formyltransferase / IMP cyclohydrolase: purH (M6G65_19235).
11. 1-(5'-Phosphoribosyl)-5-formamido-4-imidazolecarboxamide <=> IMP. IMP + H2O <=> 1-(5'-Phosphoribosyl)-5-formamido-4-imidazolecarboxamide (R01127, EC 3.5.4.10). Catalysed by phosphoribosylaminoimidazolecarboxamide formyltransferase / IMP cyclohydrolase: purH.

## Reaction sequence 2 (genes listed for only part of it)
1. AMP => IMP. Reaction R00181. No gene is listed for this step.
2. IMP => Inosine. IMP + H2O <=> Inosine + Orthophosphate (R01126, EC 3.1.3.5). Catalysed by 5'/3'-nucleotidase: surE (M6G65_12725).
3. From the substrate of step 1: AMP => Adenosine. AMP + H2O <=> Adenosine + Orthophosphate (R00183, EC 3.1.3.5). Catalysed by 5'/3'-nucleotidase: surE.
4. Adenosine => Inosine. Adenosine + H2O <=> Inosine + Ammonia (R01560, EC 3.5.4.4). Catalysed by purine-nucleoside/S-methyl-5'-thioadenosine phosphorylase / adenosine deaminase: pgeF (M6G65_31175).
5. Inosine <=> Hypoxanthine. Inosine + Orthophosphate <=> Hypoxanthine + alpha-D-Ribose 1-phosphate (R01863, EC 2.4.2.1). Catalysed by purine-nucleoside phosphorylase: M6G65_28440; purine-nucleoside/S-methyl-5'-thioadenosine phosphorylase / adenosine deaminase: pgeF.
6. Hypoxanthine => Xanthine. Hypoxanthine + NAD+ + H2O <=> Xanthine + NADH + H+ (R01768, EC 1.17.1.4). Catalysed by xanthine dehydrogenase YagR molybdenum-binding subunit: M6G65_08970, M6G65_19850, M6G65_23760, M6G65_26325; xanthine dehydrogenase YagS FAD-binding subunit: M6G65_08460, M6G65_19845, M6G65_23765, M6G65_26330; xanthine dehydrogenase YagT iron-sulfur-binding subunit: paoA (M6G65_19840), M6G65_23770, paoA (M6G65_26335).
7. Xanthine => Urate. Xanthine + NAD+ + H2O <=> Urate + NADH + H+ (R02103, EC 1.17.1.4). Catalysed by xanthine dehydrogenase YagR molybdenum-binding subunit: M6G65_08970, M6G65_19850, M6G65_23760, M6G65_26325; xanthine dehydrogenase YagS FAD-binding subunit: M6G65_08460, M6G65_19845, M6G65_23765, M6G65_26330; xanthine dehydrogenase YagT iron-sulfur-binding subunit: paoA, M6G65_23770.

## Reaction sequence 3
1. IMP => Xanthosine 5'-phosphate. IMP + NAD+ + H2O <=> Xanthosine 5'-phosphate + NADH + H+ (R01130, EC 1.1.1.205). Catalysed by IMP dehydrogenase: guaB (M6G65_00450).
2. Xanthosine 5'-phosphate => GMP. ATP + Xanthosine 5'-phosphate + Ammonia <=> AMP + Diphosphate + GMP (R01230, EC 6.3.5.2). Catalysed by GMP synthase (glutamine-hydrolysing): guaA (M6G65_14070), M6G65_29730. Alternatively: ATP + Xanthosine 5'-phosphate + L-Glutamine + H2O <=> AMP + Diphosphate + GMP + L-Glutamate (R01231, EC 6.3.5.2). Catalysed by GMP synthase (glutamine-hydrolysing): guaA, M6G65_29730.
3. GMP <=> GDP. ATP + GMP <=> ADP + GDP (R00332, EC 2.7.4.8). Catalysed by guanylate kinase: gmk (M6G65_29020).
4. GDP <=> GTP. ATP + GDP <=> ADP + GTP (R00330, EC 2.7.4.6). Catalysed by nucleoside-diphosphate kinase: ndk (M6G65_13875).

## Reaction sequence 4
1. GMP => Guanosine. GMP + H2O <=> Guanosine + Orthophosphate (R01227, EC 3.1.3.5). Catalysed by 5'/3'-nucleotidase: surE.
2. Guanosine <=> Guanine. Guanosine + Orthophosphate <=> Guanine + alpha-D-Ribose 1-phosphate (R02147, EC 2.4.2.1). Catalysed by purine-nucleoside phosphorylase: M6G65_28440; purine-nucleoside/S-methyl-5'-thioadenosine phosphorylase / adenosine deaminase: pgeF.
3. Guanine => Xanthine. Guanine + H2O <=> Xanthine + Ammonia (R01676, EC 3.5.4.3). Catalysed by guanine deaminase: M6G65_20165.
4. Xanthine => Urate. Reaction R02103 (M6G65_08970, M6G65_19850, M6G65_23760, M6G65_26325, M6G65_08460, M6G65_19845, M6G65_23765, M6G65_26330, paoA, M6G65_23770), as in step 7 of reaction sequence 2.

## Reaction sequence 5 (genes listed for only part of it)
1. Xanthine => Urate. Reaction R02103 (M6G65_08970, M6G65_19850, M6G65_23760, M6G65_26325, M6G65_08460, M6G65_19845, M6G65_23765, M6G65_26330, paoA, M6G65_23770), as in step 7 of reaction sequence 2.
2. Urate => 5-Hydroxyisourate. Urate + Oxygen + H2O <=> 5-Hydroxyisourate + Hydrogen peroxide (R02106, EC 1.7.3.3). Catalysed by urate oxidase: pucL (M6G65_01020).
3. 5-Hydroxyisourate => 5-Hydroxy-2-oxo-4-ureido-2,5-dihydro-1H-imidazole-5-carboxylate. 5-Hydroxyisourate + H2O <=> 5-Hydroxy-2-oxo-4-ureido-2,5-dihydro-1H-imidazole-5-carboxylate (R06601, EC 3.5.2.17). Catalysed by 5-hydroxyisourate hydrolase: M6G65_21430, uraH (M6G65_28090), uraH (M6G65_28095).
4. 5-Hydroxy-2-oxo-4-ureido-2,5-dihydro-1H-imidazole-5-carboxylate => (S)-Allantoin. 5-Hydroxy-2-oxo-4-ureido-2,5-dihydro-1H-imidazole-5-carboxylate <=> (S)-Allantoin + CO2 (R06604, EC 4.1.1.97). Catalysed by 2-oxo-4-hydroxy-4-carboxy-5-ureidoimidazoline decarboxylase: uraD (M6G65_28100).
5. (S)-Allantoin <=> Allantoate. Reaction R02425. No gene is listed for this step.
6. Allantoate <=> Urea. Reaction R02422. No gene is listed for this step.

## Reaction sequence 6 (genes listed for only part of it)
1. IMP => N6-(1,2-Dicarboxyethyl)-AMP. Reaction R01135. No gene is listed for this step.
2. N6-(1,2-Dicarboxyethyl)-AMP => AMP. N6-(1,2-Dicarboxyethyl)-AMP <=> Fumarate + AMP (R01083, EC 4.3.2.2). Catalysed by adenylosuccinate lyase: purB.
3. AMP <=> ADP. ATP + AMP <=> 2 ADP (R00127, EC 2.7.4.3). Catalysed by adenylate kinase: M6G65_11970.
4. ADP <=> ATP. ATP + NDP <=> ADP + Nucleoside triphosphate (R00331, EC 2.7.4.6). Catalysed by nucleoside-diphosphate kinase: ndk.

## Further reactions
* D-Ribose 5-phosphate => 5-Phospho-alpha-D-ribose 1-diphosphate. ATP + D-Ribose 5-phosphate <=> AMP + 5-Phospho-alpha-D-ribose 1-diphosphate (R01049, EC 2.7.6.1). Catalysed by ribose-phosphate pyrophosphokinase: M6G65_09370.
* 1-(5'-Phosphoribosyl)-5-amino-4-imidazolecarboxamide <=> 5-Amino-4-imidazolecarboxyamide. 1-(5'-Phosphoribosyl)-5-amino-4-imidazolecarboxamide + Diphosphate <=> 5-Amino-4-imidazolecarboxyamide + 5-Phospho-alpha-D-ribose 1-diphosphate (R04378, EC 2.4.2.7). Catalysed by adenine phosphoribosyltransferase: M6G65_20805.
* AMP => Adenine. AMP + H2O <=> Adenine + D-Ribose 5-phosphate (R00182, EC 3.2.2.4). Catalysed by AMP nucleosidase: M6G65_14055.
* Adenine => Hypoxanthine. Adenine + H2O <=> Hypoxanthine + Ammonia (R01244, EC 3.5.4.2). Catalysed by adenine deaminase: ade (M6G65_16765).
* Hypoxanthine => IMP. IMP + Diphosphate <=> Hypoxanthine + 5-Phospho-alpha-D-ribose 1-diphosphate (R01132, EC 2.4.2.8). Catalysed by hypoxanthine phosphoribosyltransferase: hpt (M6G65_26360).
* Adenine <=> Deoxyadenosine. Deoxyadenosine + Orthophosphate <=> Adenine + 2-Deoxy-D-ribose 1-phosphate (R02557, EC 2.4.2.1). Catalysed by purine-nucleoside phosphorylase: M6G65_28440.
* dAMP <=> dADP. ATP + dAMP <=> ADP + dADP (R01547, EC 2.7.4.3). Catalysed by adenylate kinase: M6G65_11970.
* dADP <=> dATP. ATP + dADP <=> ADP + dATP (R01137, EC 2.7.4.6). Catalysed by nucleoside-diphosphate kinase: ndk.
* dAMP <=> Deoxyadenosine. dAMP + H2O <=> Deoxyadenosine + Orthophosphate (R02088, EC 3.1.3.5, 3.1.3.89). Catalysed by 5'/3'-nucleotidase: surE; 5'-nucleotidase: M6G65_26765.
* Deoxyinosine <=> Hypoxanthine. Deoxyinosine + Orthophosphate <=> Hypoxanthine + 2-Deoxy-D-ribose 1-phosphate (R02748, EC 2.4.2.1). Catalysed by purine-nucleoside phosphorylase: M6G65_28440.
* AMP <=> Adenine. AMP + Diphosphate <=> Adenine + 5-Phospho-alpha-D-ribose 1-diphosphate (R00190, EC 2.4.2.7). Catalysed by adenine phosphoribosyltransferase: M6G65_20805.
* Adenosine <=> Adenine. Adenosine + Orthophosphate <=> Adenine + alpha-D-Ribose 1-phosphate (R01561, EC 2.4.2.1). Catalysed by purine-nucleoside phosphorylase: M6G65_28440; purine-nucleoside/S-methyl-5'-thioadenosine phosphorylase / adenosine deaminase: pgeF.
* Xanthine => Xanthosine 5'-phosphate. Xanthosine 5'-phosphate + Diphosphate <=> Xanthine + 5-Phospho-alpha-D-ribose 1-diphosphate (R02142, EC 2.4.2.8). Catalysed by hypoxanthine phosphoribosyltransferase: hpt.
* Xanthosine 5'-phosphate => Xanthosine. Xanthosine 5'-phosphate + H2O <=> Xanthosine + Orthophosphate (R02719, EC 3.1.3.5). Catalysed by 5'/3'-nucleotidase: surE.
* Xanthosine <=> Xanthine. Xanthosine + Orthophosphate <=> Xanthine + alpha-D-Ribose 1-phosphate (R02297, EC 2.4.2.1). Catalysed by purine-nucleoside phosphorylase: M6G65_28440.
* (S)-Allantoin <=> (R)(-)-Allantoin (R03925, EC 5.1.99.3). Catalysed by allantoin racemase: M6G65_27380.
* (S)-Ureidoglycine => (S)-Ureidoglycolate. (S)-Ureidoglycine + H2O <=> (S)-Ureidoglycolate + Ammonia (R05554, EC 3.5.3.26). Catalysed by (S)-ureidoglycine aminohydrolase: M6G65_28665.
* (S)-Ureidoglycolate <=> Urea + Glyoxylate. (S)-Ureidoglycolate <=> Glyoxylate + Urea (R00776, EC 4.3.2.3). Catalysed by ureidoglycolate lyase: M6G65_28660.
* Urea => HCO3- + Ammonia. Urea + 2 H2O <=> HCO3- + 2 Ammonia (R13420, EC 3.5.1.5). Catalysed by urease subunit gamma/beta: M6G65_16840.
* Oxamate => Oxalate + Ammonia. Oxamate + H2O <=> Oxalate + Ammonia (R11617, EC 3.5.1.126). Catalysed by oxamate amidohydrolase: M6G65_12485.
* ATP => AMP. ATP + H2O <=> AMP + Diphosphate (R00087, EC 3.6.1.9). Catalysed by nucleoside triphosphate diphosphatase: mazG (M6G65_09510).
* ATP => 3',5'-Cyclic AMP. ATP <=> 3',5'-Cyclic AMP + Diphosphate (R00089, EC 4.6.1.1). Catalysed by adenylate cyclase: M6G65_03235, M6G65_03935, M6G65_13455, M6G65_17810, M6G65_24475, M6G65_26010, M6G65_32395.
* 3',5'-Cyclic AMP => AMP. 3',5'-Cyclic AMP + H2O <=> AMP (R00191, EC 3.1.4.53). Catalysed by 3',5'-cyclic-AMP phosphodiesterase: M6G65_26030.
* Guanine => GMP. GMP + Diphosphate <=> Guanine + 5-Phospho-alpha-D-ribose 1-diphosphate (R01229, EC 2.4.2.8). Catalysed by hypoxanthine phosphoribosyltransferase: hpt.
* dGDP <=> dGTP. ATP + dGDP <=> ADP + dGTP (R01857, EC 2.7.4.6). Catalysed by nucleoside-diphosphate kinase: ndk.
* dGTP => dGMP. dGTP + H2O <=> dGMP + Diphosphate (R01855, EC 3.6.1.-). Catalysed by XTP/dITP diphosphohydrolase: rdgB (M6G65_18080).
* dGMP <=> Deoxyguanosine. dGMP + H2O <=> Deoxyguanosine + Orthophosphate (R01968, EC 3.1.3.5, 3.1.3.89). Catalysed by 5'/3'-nucleotidase: surE; 5'-nucleotidase: M6G65_26765.
* dGMP <=> dGDP. ATP + dGMP <=> ADP + dGDP (R02090, EC 2.7.4.8). Catalysed by guanylate kinase: gmk.
* N6-Succino-2-amino-2'-deoxyadenylate => dZMP. N6-Succino-2-amino-2'-deoxyadenylate <=> dZMP + Fumarate (R12851, EC 4.3.2.2). Catalysed by adenylosuccinate lyase: purB.
* dZMP => dZDP. dZMP + ATP <=> dZDP + ADP (R12852, EC 2.7.4.8). Catalysed by guanylate kinase: gmk.
* dZDP => dZTP. dZDP + ATP <=> dZTP + ADP (R12853, EC 2.7.4.6). Catalysed by nucleoside-diphosphate kinase: ndk.
* Deoxyguanosine <=> Guanine. Deoxyguanosine + Orthophosphate <=> Guanine + 2-Deoxy-D-ribose 1-phosphate (R01969, EC 2.4.2.1). Catalysed by purine-nucleoside phosphorylase: M6G65_28440.
* dGTP => Deoxyguanosine. dGTP + H2O <=> Deoxyguanosine + Triphosphate (R01856, EC 3.1.5.1). Catalysed by dGTPase: M6G65_16400.
* GTP => GMP. GTP + H2O <=> GMP + Diphosphate (R00426, EC 3.6.1.9). Catalysed by nucleoside triphosphate diphosphatase: mazG.
* GTP => Guanosine 3'-diphosphate 5'-triphosphate. ATP + GTP <=> AMP + Guanosine 3'-diphosphate 5'-triphosphate (R00429, EC 2.7.6.5). Catalysed by GTP diphosphokinase / guanosine-3',5'-bis(diphosphate) 3'-diphosphatase: M6G65_04310.
* Guanosine 3'-diphosphate 5'-triphosphate <=> Guanosine 3',5'-bis(diphosphate). Guanosine 3'-diphosphate 5'-triphosphate + H2O <=> Guanosine 3',5'-bis(diphosphate) + Orthophosphate (R03409, EC 3.6.1.11, 3.6.1.40). Catalysed by exopolyphosphatase / guanosine-5'-triphosphate,3'-diphosphate pyrophosphatase: M6G65_00755, ppx (M6G65_13840).
* Guanosine 3',5'-bis(diphosphate) <=> GDP. Guanosine 3',5'-bis(diphosphate) + H2O <=> GDP + Diphosphate (R00336, EC 3.1.7.2). Catalysed by GTP diphosphokinase / guanosine-3',5'-bis(diphosphate) 3'-diphosphatase: M6G65_04310.
* GTP => 3',5'-Cyclic GMP. GTP <=> 3',5'-Cyclic GMP + Diphosphate (R00434, EC 4.6.1.1). Catalysed by adenylate cyclase: M6G65_03235, M6G65_03935, M6G65_13455, M6G65_17810, M6G65_24475, M6G65_26010, M6G65_32395.
* IDP <=> ITP. ATP + IDP <=> ADP + ITP (R00722, EC 2.7.4.6). Catalysed by nucleoside-diphosphate kinase: ndk.
* ITP => IMP. ITP + H2O <=> IMP + Diphosphate (R00720, EC 3.6.1.66). Catalysed by XTP/dITP diphosphohydrolase: rdgB; nucleoside triphosphate diphosphatase: mazG.
* alpha-D-Ribose 1-phosphate <=> D-Ribose 5-phosphate (R01057, EC 5.4.2.2, 5.4.2.7). Catalysed by phosphoglucomutase: M6G65_07090; phosphopentomutase: M6G65_03375.
* XTP => Xanthosine 5'-phosphate. XTP + H2O <=> Xanthosine 5'-phosphate + Diphosphate (R02720, EC 3.6.1.66). Catalysed by XTP/dITP diphosphohydrolase: rdgB.
* dIDP <=> dITP. ATP + dIDP <=> ADP + dITP (R03530, EC 2.7.4.6). Catalysed by nucleoside-diphosphate kinase: ndk.
* dITP => 2'-Deoxyinosine 5'-phosphate. dITP + H2O <=> 2'-Deoxyinosine 5'-phosphate + Diphosphate (R03531, EC 3.6.1.66). Catalysed by XTP/dITP diphosphohydrolase: rdgB.
* 2',3'-Cyclic AMP => 3'-AMP. 2',3'-Cyclic AMP + H2O <=> 3'-AMP (R03537, EC 3.1.4.16). Catalysed by 2',3'-cyclic-nucleotide 2'-phosphodiesterase: M6G65_30935.
* 3'-AMP => Adenosine. 3'-AMP + H2O <=> Adenosine + Orthophosphate (R01562, EC 3.1.3.6). Catalysed by 5'/3'-nucleotidase: surE.
* 2',3'-Cyclic GMP => Guanosine 3'-phosphate. 2',3'-Cyclic GMP + H2O <=> Guanosine 3'-phosphate (R05135, EC 3.1.4.16). Catalysed by 2',3'-cyclic-nucleotide 2'-phosphodiesterase: M6G65_30935.
* Guanosine 3'-phosphate => Guanosine. Guanosine 3'-phosphate + H2O <=> Guanosine + Orthophosphate (R02148, EC 3.1.3.6). Catalysed by 5'/3'-nucleotidase: surE.
* Sulfate => Adenylyl sulfate. ATP + Sulfate <=> Diphosphate + Adenylyl sulfate (R00529, EC 2.7.7.4). Catalysed by sulfate adenylyltransferase subunit 1: cysN (M6G65_06085); sulfate adenylyltransferase subunit 2: cysD (M6G65_06090).
* Adenylyl sulfate => 3'-Phosphoadenylyl sulfate. ATP + Adenylyl sulfate <=> ADP + 3'-Phosphoadenylyl sulfate (R00509, EC 2.7.1.25). Catalysed by adenylylsulfate kinase: cysC (M6G65_04370), cysC (M6G65_05510).

This pathway is Purine metabolism - Methylobacterium tardum.
KEGG pathway mtad00230
Class: Metabolism > Nucleotide metabolism

## Modules complete in this genome
* De novo purine biosynthesis, PRPP + glutamine => IMP (M00048)
* Guanine ribonucleotide biosynthesis, IMP => GDP,GTP (M00050)
* PRPP biosynthesis, ribose-5P => PRPP (M00005)
* Guanine ribonucleotide degradation, GMP => Urate (M00959)
* Adenine ribonucleotide degradation, AMP => Urate (M00958)
